Organism: Bartonella fuyuanensis. Proteins placed by automatic annotation (unreviewed entries).

Sub-pathway: phosphatidylethanolamine from CDP-diacylglycerol
Step 2 of 2: phosphatidylserine decarboxylase (EC 4.1.1.65). Genes: psd (GGR08_000363, A0A840DX28)
  a 1,2-diacyl-sn-glycero-3-phospho-L-serine + H(+) = a 1,2-diacyl-sn-glycero-3-phosphoethanolamine + CO2 [RHEA:20828]

Pathway: phosphatidylethanolamine biosynthesis (phospholipid metabolism) in Bartonella fuyuanensis.
